Organism: Tursiops truncatus. Proteins placed by automatic annotation (unreviewed entries).

Sub-pathway: isopentenyl diphosphate from (R)-mevalonate
Step 1 of 3: mevalonate kinase (EC 2.7.1.36). Genes: MVK (A0A2U4CKW0)
  (R)-mevalonate + ATP = (R)-5-phosphomevalonate + ADP + H(+) [RHEA:17065]
Step 2 of 3: phosphomevalonate kinase (EC 2.7.4.2). Genes: PMVK (A0A2U4A2V2)
  (R)-5-phosphomevalonate + ATP = (R)-5-diphosphomevalonate + ADP [RHEA:16341]

Pathway: isopentenyl diphosphate biosynthesis via mevalonate pathway (isoprenoid biosynthesis) in Tursiops truncatus.
